Photobacterium_phosphoreum_S49_bc44__testmultiplegenomes.RAST.fbamodel (TheMEMOLab/SalmonMicrobialGenomeAtlas_SMGA): Biotin metabolism
Organism: Photobacterium phosphoreum
7 reactions and 8 genes.
The model file names no subsystems; reactions are grouped by the subsystem or pathway that their identifiers have in BiGG, VMH, KEGG or MetaCyc, so a group may be only a fragment of its pathway.

1. Biotin sulfoxide reductase (rxn08179_c0)
   NADPH + H+ + d-biotin d-sulfoxide => H2O + NADP + BIOT  (cytosol_0)
   Genes: Photobacterium_phosphoreum_S49_bc44__testmultiplegenomes.RAST.CDS.3102 or Photobacterium_phosphoreum_S49_bc44__testmultiplegenomes.RAST.CDS.4118

2. Biotin:CoA ligase (AMP-forming) (rxn00792_c0), EC 6.2.1.11, 6.3.4.10, 6.3.4.11
   ATP + BIOT => PPi + Biotinyl-5-AMP  (cytosol_0)
   Genes: Photobacterium_phosphoreum_S49_bc44__testmultiplegenomes.RAST.CDS.1732 or Photobacterium_phosphoreum_S49_bc44__testmultiplegenomes.RAST.CDS.1733

3. Biotinyl-5'-AMP:apo-[carboxylase] ligase (AMP-forming) (rxn06864_c0), EC 6.3.4.10, 6.3.4.11, 6.3.4.15
   Biotinyl-5-AMP + Apo-[carboxylase] <=> AMP + H+ + Holo-[carboxylase]  (cytosol_0)
   Genes: Photobacterium_phosphoreum_S49_bc44__testmultiplegenomes.RAST.CDS.1732 or Photobacterium_phosphoreum_S49_bc44__testmultiplegenomes.RAST.CDS.1733

4. 6 Carboxyhexanoyl CoA L alanine C carboxyhexanoyltransferase decarboxylating (rxn02297_c0), EC 2.3.1.47
   L-Alanine + H+ + Pimeloyl-CoA => CoA + CO2 + 8-Amino-7-oxononanoate  (cytosol_0)
   Genes: Photobacterium_phosphoreum_S49_bc44__testmultiplegenomes.RAST.CDS.598

5. S-Adenosyl-L-methionine:8-amino-7-oxononanoate aminotransferase (rxn02312_c0), EC 2.6.1.62
   S-Adenosyl-L-methionine + 8-Amino-7-oxononanoate <=> 7-8-Diaminononanoate + S-Adenosyl-4-methylthio-2-oxobutanoate  (cytosol_0)
   Genes: Photobacterium_phosphoreum_S49_bc44__testmultiplegenomes.RAST.CDS.600

6. 7,8-Diaminononanoate:carbon-dioxide cyclo-ligase (rxn02277_c0), EC 6.3.3.3
   ATP + CO2 + 7-8-Diaminononanoate => ADP + Phosphate + 3 H+ + Dethiobiotin  (cytosol_0)
   Genes: Photobacterium_phosphoreum_S49_bc44__testmultiplegenomes.RAST.CDS.596

7. pimelyl acyl carrier protein methyl ester hydrolase (rxn16573_c0), EC 3.1.1.85
   H2O + O-[S-(6-methoxycarbonylhexanoyl)pantetheine-4'-phosphoryl]-L-serine(1-) residue <=> Methanol + 7-Hydroxy-7-oxoheptanoyl-[acyl-carrier protein]  (cytosol_0)
   Genes: Photobacterium_phosphoreum_S49_bc44__testmultiplegenomes.RAST.CDS.2056